One subsystem of AGORA2 Escherichia coli 536A, a genome-scale metabolic model of Escherichia coli 536A, version 2.01: 1141 reactions (part 3 of 6).

- ATP [cytosol] + Cu2+ [cytosol] + H2O [cytosol] => ADP [cytosol] + Cu2+ [periplasm] + H+ [cytosol] + phosphate [cytosol]. Copper export via ATPase, periplasmatic, no gene assigned.
- cerivastatin-M1-glucuronide [extracellular space] <=> cerivastatin-M1-glucuronide [periplasm]. cerivastatin-M1-glucuronide diffusion extracellular to periplasm, no gene assigned.
- cerivastatin-M1-glucuronide [periplasm] + H+ [periplasm] => cerivastatin-M1-glucuronide [cytosol] + H+ [cytosol]. Glucuronate transport in via proton symport cerivastatin-M1-glucuronide, periplasmatic, no gene assigned.
- cerivastatin-M23-glucuronide [extracellular space] <=> cerivastatin-M23-glucuronide [periplasm]. cerivastatin-M23-glucuronide diffusion extracellular to periplasm, no gene assigned.
- cerivastatin-M23-glucuronide [periplasm] + H+ [periplasm] => cerivastatin-M23-glucuronide [cytosol] + H+ [cytosol]. Glucuronate transport in via proton symport cerivastatin-M23-glucuronide, periplasmatic, no gene assigned.
- Cyanate [extracellular space] <=> Cyanate [periplasm]. Cyanate diffusion extracellular to periplasm, no gene assigned.
- Cyanate [periplasm] + H+ [periplasm] => Cyanate [cytosol] + H+ [cytosol]. Cyanate transport via proton symport, periplasmatic, no gene assigned.
- Cytidine [extracellular space] <=> Cytidine [periplasm]. Cytidine diffusion extracellular to periplasm, no gene assigned.
- Cytidine [periplasm] + H+ [periplasm] => Cytidine [cytosol] + H+ [cytosol]. cytidine transport in via proton symport, periplasmatic, no gene assigned.
- Cytidine [periplasm] + Sodium [periplasm] => Cytidine [cytosol] + Sodium [cytosol]. Cytidine Transport in via Sodium Symport, periplasmatic, no gene assigned.
- Clonazepam [extracellular space] <=> Clonazepam [periplasm]. Clonazepam diffusion extracellular to periplasm, no gene assigned.
- Deaminated Amiodarone Glucuronide (M14) [extracellular space] <=> Deaminated Amiodarone Glucuronide (M14) [periplasm]. Deaminated Amiodarone Glucuronide (M14) diffusion extracellular to periplasm, no gene assigned.
- Deaminated Amiodarone Glucuronide (M14) [periplasm] + H+ [periplasm] => Deaminated Amiodarone Glucuronide (M14) [cytosol] + H+ [cytosol]. Glucuronate transport in via proton symport Deaminated Amiodarone Glucuronide (M14), periplasmatic, no gene assigned.
- Deaminated Amiodarone (M5) [cytosol] => Deaminated Amiodarone (M5) [periplasm]. beta-glucuronidase reaction product export Deaminated Amiodarone (M5), periplasmatic, no gene assigned.
- Deaminated Amiodarone (M5) [extracellular space] <=> Deaminated Amiodarone (M5) [periplasm]. Deaminated Amiodarone (M5) diffusion extracellular to periplasm, no gene assigned.
- 2-deoxyadenosine [extracellular space] <=> 2-deoxyadenosine [periplasm]. 2-deoxyadenosine diffusion extracellular to periplasm, no gene assigned.
- 2-deoxyadenosine [periplasm] + H+ [periplasm] <=> 2-deoxyadenosine [cytosol] + H+ [cytosol]. deoxyadenosine transport in via proton symport reversible, periplasmatic, no gene assigned.
- Diclofenac Acyl Glucuronide [extracellular space] <=> Diclofenac Acyl Glucuronide [periplasm]. Diclofenac Acyl Glucuronide diffusion extracellular to periplasm, no gene assigned.
- Diclofenac Acyl Glucuronide [periplasm] + H+ [periplasm] => Diclofenac Acyl Glucuronide [cytosol] + H+ [cytosol]. Glucuronate transport in via proton symport Diclofenac Acyl Glucuronide, periplasmatic, no gene assigned.
- Diclofenac [cytosol] => Diclofenac [periplasm]. beta-glucuronidase reaction product export Diclofenac, periplasmatic, no gene assigned.
- Diclofenac [extracellular space] <=> Diclofenac [periplasm]. Diclofenac diffusion extracellular to periplasm, no gene assigned.
- Deoxycytidine [extracellular space] <=> Deoxycytidine [periplasm]. Deoxycytidine diffusion extracellular to periplasm, no gene assigned.
- Deoxycytidine [periplasm] + H+ [periplasm] <=> Deoxycytidine [cytosol] + H+ [cytosol]. deoxycytidine transport in via proton symport reversible, periplasmatic, no gene assigned.
- Di-N-Desethylamiodarone Glucuronide Conjugate (DDEA_Glc) [extracellular space] <=> Di-N-Desethylamiodarone Glucuronide Conjugate (DDEA_Glc) [periplasm]. Di-N-Desethylamiodarone Glucuronide Conjugate (DDEA_Glc)  diffusion extracellular to periplasm, no gene assigned.
- Di-N-Desethylamiodarone Glucuronide Conjugate (DDEA_Glc) [periplasm] + H+ [periplasm] => Di-N-Desethylamiodarone Glucuronide Conjugate (DDEA_Glc) [cytosol] + H+ [cytosol]. Glucuronate transport in via proton symport Di-N-Desethylamiodarone Glucuronide Conjugate (DDEA_Glc), periplasmatic, no gene assigned.
- Di-N-Desethylamiodarone (DDEA) [cytosol] => Di-N-Desethylamiodarone (DDEA) [periplasm]. beta-glucuronidase reaction product export Di-N-Desethylamiodarone (DDEA), periplasmatic, no gene assigned.
- Di-N-Desethylamiodarone (DDEA) [extracellular space] <=> Di-N-Desethylamiodarone (DDEA) [periplasm]. Di-N-Desethylamiodarone (DDEA)  diffusion extracellular to periplasm, no gene assigned.
- Desmethylastemozole Glucuronide [extracellular space] <=> Desmethylastemozole Glucuronide [periplasm]. Desmethylastemozole Glucuronide diffusion extracellular to periplasm, no gene assigned.
- Desmethylastemozole Glucuronide [periplasm] + H+ [periplasm] => Desmethylastemozole Glucuronide [cytosol] + H+ [cytosol]. Glucuronate transport in via proton symport Desmethylastemozole Glucuronide, periplasmatic, no gene assigned.
- Desmethylastemizole [cytosol] => Desmethylastemizole [periplasm]. beta-glucuronidase reaction product export Desmethylastemizole, periplasmatic, no gene assigned.
- Desmethylastemizole [extracellular space] <=> Desmethylastemizole [periplasm]. Desmethylastemizole diffusion extracellular to periplasm, no gene assigned.
- Gemcitabine [extracellular space] <=> Gemcitabine [periplasm]. Gemcitabine diffusion extracellular to periplasm, no gene assigned.
- Gemcitabine + H2O + H+ => 2,2-Difluorodeoxyuridine + Ammonium in the periplasm. Cytidine Deaminase (Gemcitabine), periplasmatic, no gene assigned.
- 2,2-Difluorodeoxyuridine [extracellular space] <=> 2,2-Difluorodeoxyuridine [periplasm]. 2,2-Difluorodeoxyuridine diffusion extracellular to periplasm, no gene assigned.
- Deoxyguanosine [extracellular space] <=> Deoxyguanosine [periplasm]. Deoxyguanosine diffusion extracellular to periplasm, no gene assigned.
- Deoxyguanosine [periplasm] + H+ [periplasm] => Deoxyguanosine [cytosol] + H+ [cytosol]. deoxyguanosine transport in via proton symport, periplasmatic, no gene assigned.
- 2,3-dihydroxicinnamic acid [extracellular space] <=> 2,3-dihydroxicinnamic acid [periplasm]. 2,3-dihydroxicinnamic acid diffusion extracellular to periplasm, no gene assigned.
- 2,3-dihydroxicinnamic acid [periplasm] + H+ [periplasm] <=> 2,3-dihydroxicinnamic acid [cytosol] + H+ [cytosol]. 2,3-dihydroxicinnamic acid transport in via proton symport reversible, periplasmatic, no gene assigned.
- 3-(2,3-Dihydroxyphenyl)propanoate [extracellular space] <=> 3-(2,3-Dihydroxyphenyl)propanoate [periplasm]. 3-(2,3-Dihydroxyphenyl)propanoate diffusion extracellular to periplasm, no gene assigned.
- 3-(2,3-Dihydroxyphenyl)propanoate [periplasm] + H+ [periplasm] <=> 3-(2,3-Dihydroxyphenyl)propanoate [cytosol] + H+ [cytosol]. 3-(2,3-Dihydroxyphenyl)propanoate transport in via proton symport reversible, periplasmatic, no gene assigned.
- Digoxin 16-Glucuronide [extracellular space] <=> Digoxin 16-Glucuronide [periplasm]. Digoxin 16-Glucuronide diffusion extracellular to periplasm, no gene assigned.
- Digoxin 16-Glucuronide [periplasm] + H+ [periplasm] => Digoxin 16-Glucuronide [cytosol] + H+ [cytosol]. Glucuronate transport in via proton symport Digoxin 16-Glucuronide, periplasmatic, no gene assigned.
- Digoxin [cytosol] => Digoxin [periplasm]. beta-glucuronidase reaction product export Digoxin, periplasmatic, no gene assigned.
- Digoxin [extracellular space] <=> Digoxin [periplasm]. Digoxin diffusion extracellular to periplasm, no gene assigned.
- Deoxyinosine [extracellular space] <=> Deoxyinosine [periplasm]. Deoxyinosine diffusion extracellular to periplasm, no gene assigned.
- Deoxyinosine [periplasm] + H+ [periplasm] => Deoxyinosine [cytosol] + H+ [cytosol]. deoxyinosine transport in via proton symport, periplasmatic, no gene assigned.
- Deleobuvir Glucuronide [extracellular space] <=> Deleobuvir Glucuronide [periplasm]. Deleobuvir Glucuronide diffusion extracellular to periplasm, no gene assigned.
- Deleobuvir Glucuronide [periplasm] + H+ [periplasm] => Deleobuvir Glucuronide [cytosol] + H+ [cytosol]. Glucuronate transport in via proton symport Deleobuvir Glucuronide, periplasmatic, no gene assigned.
- Deleobuvir [cytosol] => Deleobuvir [periplasm]. beta-glucuronidase reaction product export Deleobuvir, periplasmatic, no gene assigned.
- Deleobuvir [extracellular space] <=> Deleobuvir [periplasm]. Deleobuvir diffusion extracellular to periplasm, no gene assigned.
- Dimethylamine [extracellular space] <=> Dimethylamine [periplasm]. Dimethylamine diffusion extracellular to periplasm, no gene assigned.
- Dimethylamine [periplasm] + H+ [periplasm] <=> Dimethylamine [cytosol] + H+ [cytosol]. Dimethylamine transport via proton symport, reversible, periplasmatic, no gene assigned.
- Dimethyl sulfoxide [extracellular space] <=> Dimethyl sulfoxide [periplasm]. Dimethyl sulfoxide diffusion extracellular to periplasm, no gene assigned.
- Dimethyl sulfide [extracellular space] <=> Dimethyl sulfide [periplasm]. Dimethyl sulfide diffusion extracellular to periplasm, no gene assigned.
- 5-O-Desmethyl Donepezil [cytosol] => 5-O-Desmethyl Donepezil [periplasm]. beta-glucuronidase reaction product export 5-O-Desmethyl Donepezil, periplasmatic, no gene assigned.
- 5-O-Desmethyl Donepezil [extracellular space] <=> 5-O-Desmethyl Donepezil [periplasm]. 5-O-Desmethyl Donepezil diffusion extracellular to periplasm, no gene assigned.
- 6-O-Desmethyldonepezil [cytosol] => 6-O-Desmethyldonepezil [periplasm]. beta-glucuronidase reaction product export 6-O-Desmethyldonepezil, periplasmatic, no gene assigned.
- 6-O-Desmethyldonepezil [extracellular space] <=> 6-O-Desmethyldonepezil [periplasm]. 6-O-Desmethyldonepezil diffusion extracellular to periplasm, no gene assigned.
- Donepezil Metabolite M11 [extracellular space] <=> Donepezil Metabolite M11 [periplasm]. Donepezil Metabolite M11 diffusion extracellular to periplasm, no gene assigned.
- Donepezil Metabolite M11 [periplasm] + H+ [periplasm] => Donepezil Metabolite M11 [cytosol] + H+ [cytosol]. Glucuronate transport in via proton symport Donepezil Metabolite M11, periplasmatic, no gene assigned.
- Donepezil Metabolite M12 [extracellular space] <=> Donepezil Metabolite M12 [periplasm]. Donepezil Metabolite M12 diffusion extracellular to periplasm, no gene assigned.
- Donepezil Metabolite M12 [periplasm] + H+ [periplasm] => Donepezil Metabolite M12 [cytosol] + H+ [cytosol]. Glucuronate transport in via proton symport Donepezil Metabolite M12, periplasmatic, no gene assigned.
- Donepezil Metabolite M13 [extracellular space] <=> Donepezil Metabolite M13 [periplasm]. Donepezil Metabolite M13 diffusion extracellular to periplasm, no gene assigned.
- Donepezil Metabolite M13 [periplasm] + H+ [periplasm] => Donepezil Metabolite M13 [cytosol] + H+ [cytosol]. Glucuronate transport in via proton symport Donepezil Metabolite M13, periplasmatic, no gene assigned.
- Donepezil Metabolite M14 [extracellular space] <=> Donepezil Metabolite M14 [periplasm]. Donepezil Metabolite M14 diffusion extracellular to periplasm, no gene assigned.
- Donepezil Metabolite M14 [periplasm] + H+ [periplasm] => Donepezil Metabolite M14 [cytosol] + H+ [cytosol]. Glucuronate transport in via proton symport Donepezil Metabolite M14, periplasmatic, no gene assigned.
- Donepezil Metabolite M9 [cytosol] => Donepezil Metabolite M9 [periplasm]. beta-glucuronidase reaction product export Donepezil Metabolite M9, periplasmatic, no gene assigned.
- Donepezil Metabolite M9 [extracellular space] <=> Donepezil Metabolite M9 [periplasm]. Donepezil Metabolite M9 diffusion extracellular to periplasm, no gene assigned.
- Etravarine Dihydroxylated Glucuronide [extracellular space] <=> Etravarine Dihydroxylated Glucuronide [periplasm]. Etravarine Dihydroxylated Glucuronide diffusion extracellular to periplasm, no gene assigned.
- Etravarine Dihydroxylated Glucuronide [periplasm] + H+ [periplasm] => Etravarine Dihydroxylated Glucuronide [cytosol] + H+ [cytosol]. Glucuronate transport in via proton symport Etravarine Dihydroxylated Glucuronide, periplasmatic, no gene assigned.
- Etravarine Dihydroxylated (M4, M5, M6) [cytosol] => Etravarine Dihydroxylated (M4, M5, M6) [periplasm]. beta-glucuronidase reaction product export Etravarine Dihydroxylated (M4  M5  M6), periplasmatic, no gene assigned.
- Etravarine Dihydroxylated (M4, M5, M6) [extracellular space] <=> Etravarine Dihydroxylated (M4, M5, M6) [periplasm]. Etravarine Dihydroxylated (M4, M5, M6) diffusion extracellular to periplasm, no gene assigned.
- Dihydroxyvoriconazole Glucuronide [extracellular space] <=> Dihydroxyvoriconazole Glucuronide [periplasm]. Dihydroxyvoriconazole Glucuronide diffusion extracellular to periplasm, no gene assigned.
- Dihydroxyvoriconazole Glucuronide [periplasm] + H+ [periplasm] => Dihydroxyvoriconazole Glucuronide [cytosol] + H+ [cytosol]. Glucuronate transport in via proton symport Dihydroxyvoriconazole Glucuronide, periplasmatic, no gene assigned.
- Dihydroxyvoriconazole [cytosol] => Dihydroxyvoriconazole [periplasm]. beta-glucuronidase reaction product export Dihydroxyvoriconazole, periplasmatic, no gene assigned.
- Dihydroxyvoriconazole [extracellular space] <=> Dihydroxyvoriconazole [periplasm]. Dihydroxyvoriconazole diffusion extracellular to periplasm, no gene assigned.
- 2-deoxy-D-ribose [extracellular space] <=> 2-deoxy-D-ribose [periplasm]. 2-deoxy-D-ribose diffusion extracellular to periplasm, no gene assigned.
- ATP [cytosol] + 2-deoxy-D-ribose [periplasm] + H2O [cytosol] => ADP [cytosol] + 2-deoxy-D-ribose [cytosol] + H+ [cytosol] + phosphate [cytosol]. Deoxyribose transport via ABC system, periplasmatic, no gene assigned.
- Deoxyuridine [extracellular space] <=> Deoxyuridine [periplasm]. Deoxyuridine diffusion extracellular to periplasm, no gene assigned.
- Deoxyuridine [periplasm] + H+ [periplasm] => Deoxyuridine [cytosol] + H+ [cytosol]. deoxyuridine transport in via proton symport, periplasmatic, no gene assigned.
- Dextrorphan O-Glucuronide [extracellular space] <=> Dextrorphan O-Glucuronide [periplasm]. Dextrorphan O-Glucuronide diffusion extracellular to periplasm, no gene assigned.
- Dextrorphan O-Glucuronide [periplasm] + H+ [periplasm] => Dextrorphan O-Glucuronide [cytosol] + H+ [cytosol]. Glucuronate transport in via proton symport Dextrorphan O-Glucuronide, periplasmatic, no gene assigned.
- Dextrorphan [cytosol] => Dextrorphan [periplasm]. beta-glucuronidase reaction product export Dextrorphan, periplasmatic, no gene assigned.
- Dextrorphan [extracellular space] <=> Dextrorphan [periplasm]. Dextrorphan diffusion extracellular to periplasm, no gene assigned.
- Efavirenz Glucuronide [extracellular space] <=> Efavirenz Glucuronide [periplasm]. Efavirenz Glucuronide diffusion extracellular to periplasm, no gene assigned.
- Efavirenz Glucuronide [periplasm] + H+ [periplasm] => Efavirenz Glucuronide [cytosol] + H+ [cytosol]. Glucuronate transport in via proton symport Efavirenz Glucuronide, periplasmatic, no gene assigned.
- Efavirenz [cytosol] => Efavirenz [periplasm]. beta-glucuronidase reaction product export Efavirenz, periplasmatic, no gene assigned.
- Efavirenz [extracellular space] <=> Efavirenz [periplasm]. Efavirenz diffusion extracellular to periplasm, no gene assigned.
- Eltrombopag Glucuronide (M2) [extracellular space] <=> Eltrombopag Glucuronide (M2) [periplasm]. Eltrombopag Glucuronide (M2) diffusion extracellular to periplasm, no gene assigned.
- Eltrombopag Glucuronide (M2) [periplasm] + H+ [periplasm] => Eltrombopag Glucuronide (M2) [cytosol] + H+ [cytosol]. Glucuronate transport in via proton symport Eltrombopag Glucuronide (M2), periplasmatic, no gene assigned.
- Eltrombopag M3 (Glucuronide Conjugate) [extracellular space] <=> Eltrombopag M3 (Glucuronide Conjugate) [periplasm]. Eltrombopag M3 (Glucuronide Conjugate) diffusion extracellular to periplasm, no gene assigned.
- Eltrombopag M3 (Glucuronide Conjugate) [periplasm] + H+ [periplasm] => Eltrombopag M3 (Glucuronide Conjugate) [cytosol] + H+ [cytosol]. Glucuronate transport in via proton symport Eltrombopag M3 (Glucuronide Conjugate), periplasmatic, no gene assigned.
- Eltrombopag M4 (Glucuronide Conjugate) [extracellular space] <=> Eltrombopag M4 (Glucuronide Conjugate) [periplasm]. Eltrombopag M4 (Glucuronide Conjugate) diffusion extracellular to periplasm, no gene assigned.
- Eltrombopag M4 (Glucuronide Conjugate) [periplasm] + H+ [periplasm] => Eltrombopag M4 (Glucuronide Conjugate) [cytosol] + H+ [cytosol]. Glucuronate transport in via proton symport Eltrombopag M4 (Glucuronide Conjugate), periplasmatic, no gene assigned.
- Eltrombopag [cytosol] => Eltrombopag [periplasm]. beta-glucuronidase reaction product export Eltrombopag, periplasmatic, no gene assigned.
- Eltrombopag [extracellular space] <=> Eltrombopag [periplasm]. Eltrombopag diffusion extracellular to periplasm, no gene assigned.
- 17beta-estradiol 3-glucosiduronic acid [extracellular space] <=> 17beta-estradiol 3-glucosiduronic acid [periplasm]. 17beta-estradiol 3-glucosiduronic acid diffusion extracellular to periplasm, no gene assigned.
- 17beta-estradiol 3-glucosiduronic acid [periplasm] + H+ [periplasm] => 17beta-estradiol 3-glucosiduronic acid [cytosol] + H+ [cytosol]. Glucuronate transport in via proton symport estradiol-17-glucuronide, periplasmatic, no gene assigned.
- Estradiol c [cytosol] => Estradiol c [periplasm]. beta-glucuronidase reaction product export estradiol, periplasmatic, no gene assigned.
- Estradiol c [extracellular space] <=> Estradiol c [periplasm]. estradiol diffusion extracellular to periplasm, no gene assigned.
- 16-Glucuronide-estriol [extracellular space] <=> 16-Glucuronide-estriol [periplasm]. 16-Glucuronide-estriol diffusion extracellular to periplasm, no gene assigned.
- 16-Glucuronide-estriol [periplasm] + H+ [periplasm] => 16-Glucuronide-estriol [cytosol] + H+ [cytosol]. Glucuronate transport in via proton symport estriol-16-glucuronide, periplasmatic, no gene assigned.
- Estriol c [cytosol] => Estriol c [periplasm]. beta-glucuronidase reaction product export estriol, periplasmatic, no gene assigned.
- Estriol c [extracellular space] <=> Estriol c [periplasm]. estriol diffusion extracellular to periplasm, no gene assigned.
- estrone 3-glucosiduronic acid [extracellular space] <=> estrone 3-glucosiduronic acid [periplasm]. estrone 3-glucosiduronic acid diffusion extracellular to periplasm, no gene assigned.
- estrone 3-glucosiduronic acid [periplasm] + H+ [periplasm] => estrone 3-glucosiduronic acid [cytosol] + H+ [cytosol]. Glucuronate transport in via proton symport Estrone-3-glucuronide, periplasmatic, no gene assigned.
- Estrone cytosol [extracellular space] <=> Estrone cytosol [periplasm]. estrone diffusion extracellular to periplasm, no gene assigned.
- Estrone cytosol [cytosol] => Estrone cytosol [periplasm]. beta-glucuronidase reaction product export estrone, periplasmatic, no gene assigned.
- Ethanolamine [extracellular space] <=> Ethanolamine [periplasm]. etha[c] diffusion extracellular to periplasm, no gene assigned.
- Ethanolamine [periplasm] + H+ [periplasm] => Ethanolamine [cytosol] + H+ [cytosol]. Ethanolamine transport in via proton symport, periplasmatic, no gene assigned.
- ethanesulfonate [extracellular space] <=> ethanesulfonate [periplasm]. ethanesulfonate diffusion extracellular to periplasm, no gene assigned.
- ATP [cytosol] + ethanesulfonate [periplasm] + H2O [cytosol] => ADP [cytosol] + ethanesulfonate [cytosol] + H+ [cytosol] + phosphate [cytosol]. ethanesulfonate transport via ABC system, periplasmatic, no gene assigned.
- Ethanol [extracellular space] <=> Ethanol [periplasm]. ethanol diffusion extracellular to periplasm, no gene assigned.
- Ethanol [periplasm] + H+ [periplasm] <=> Ethanol [cytosol] + H+ [cytosol]. ethanol reversible transport via proton symport, periplasmatic, no gene assigned.
- Ezetimibe Glucuronide [extracellular space] <=> Ezetimibe Glucuronide [periplasm]. Ezetimibe Glucuronide diffusion extracellular to periplasm, no gene assigned.
- Ezetimibe Glucuronide [periplasm] + H+ [periplasm] => Ezetimibe Glucuronide [cytosol] + H+ [cytosol]. Glucuronate transport in via proton symport Ezetimibe Glucuronide, periplasmatic, no gene assigned.
- Ezetimibe [cytosol] => Ezetimibe [periplasm]. beta-glucuronidase reaction product export Ezetimibe, periplasmatic, no gene assigned.
- Ezetimibe [extracellular space] <=> Ezetimibe [periplasm]. Ezetimibe diffusion extracellular to periplasm, no gene assigned.
- formaldehyde [extracellular space] <=> formaldehyde [periplasm]. formaldehyde diffusion extracellular to periplasm, no gene assigned.
- formaldehyde [periplasm] <=> formaldehyde [cytosol]. Free Diffusion, periplasmatic, no gene assigned.
- 5-Fluorocytosine [extracellular space] <=> 5-Fluorocytosine [periplasm]. 5-Fluorocytosine diffusion extracellular to periplasm, no gene assigned.
- 5-Fluorocytosine [periplasm] <=> 5-Fluorocytosine [cytosol]. 5-fluorocytosine transport via Faciliated Diffusion, periplasmatic, no gene assigned.
- Fe2+ [extracellular space] <=> Fe2+ [periplasm]. Fe2+ diffusion extracellular to periplasm, no gene assigned.
- ATP [cytosol] + Fe2+ [periplasm] + H2O [cytosol] => ADP [cytosol] + Fe2+ [cytosol] + H+ [cytosol] + phosphate [cytosol]. iron (II) transport via ABC system, periplasmatic, no gene assigned.
- Fe3+ [extracellular space] <=> Fe3+ [periplasm]. Fe3+ diffusion extracellular to periplasm, no gene assigned.
- ATP [cytosol] + Fe3+ [periplasm] + H2O [cytosol] => ADP [cytosol] + Fe3+ [cytosol] + H+ [cytosol] + phosphate [cytosol]. iron (III) transport via ABC system, periplasmatic (EC 3.6.3.30), no gene assigned.
- Fe3+ [periplasm] => Fe3+ [cytosol]. iron III transport, periplasmatic, no gene assigned.
- Ferrichrome [extracellular space] <=> Ferrichrome [periplasm]. Ferrichrome diffusion extracellular to periplasm, no gene assigned.
- ATP [cytosol] + Ferrichrome [periplasm] + H2O [cytosol] => ADP [cytosol] + Ferrichrome [cytosol] + H+ [cytosol] + phosphate [cytosol]. Ferrichrome transport via ABC module, periplasmatic (EC 3.6.3.34), no gene assigned.
- Folate [cytosol] => Folate [periplasm]. Folate secretion, periplasmatic, no gene assigned.
- Folate [extracellular space] <=> Folate [periplasm]. Folate diffusion extracellular to periplasm, no gene assigned.
- Formate [extracellular space] <=> Formate [periplasm]. Formate diffusion extracellular to periplasm, no gene assigned.
- Formate [periplasm] + H+ [periplasm] <=> Formate [cytosol] + H+ [cytosol]. formate transport in via proton symport, periplasmatic, no gene assigned.
- D-Fructuronate [extracellular space] <=> D-Fructuronate [periplasm]. D-Fructuronate diffusion extracellular to periplasm, no gene assigned.
- D-Fructuronate [periplasm] + H+ [periplasm] <=> D-Fructuronate [cytosol] + H+ [cytosol]. D-fructuronate transport via proton symport, reversible, periplasmatic, no gene assigned.
- D-Fructose [extracellular space] <=> D-Fructose [periplasm]. D-Fructose diffusion extracellular to periplasm, no gene assigned.
- D-Fructose [periplasm] + Phosphoenolpyruvate [cytosol] => D-Fructose 1-phosphate [cytosol] + Pyruvate [cytosol]. D-fructose transport via PEP:Pyr PTS, periplasmatic, no gene assigned.
- L-Fucose 1-phosphate [extracellular space] <=> L-Fucose 1-phosphate [periplasm]. L-Fucose 1-phosphate diffusion extracellular to periplasm, no gene assigned.
- L-Fucose 1-phosphate [periplasm] + 2 phosphate [cytosol] <=> L-Fucose 1-phosphate [cytosol] + 2 phosphate [periplasm]. Fucose 1-phosphate transport via phosphate antiport, periplasmatic, no gene assigned.
- Fumarate [extracellular space] <=> Fumarate [periplasm]. Fumarate diffusion extracellular to periplasm, no gene assigned.
- Fumarate [periplasm] + 2 H+ [periplasm] => Fumarate [cytosol] + 2 H+ [cytosol]. Fumarate transport via proton symport (2 H), periplasmatic, no gene assigned.
- Fumarate [cytosol] <=> Fumarate [periplasm]. Fumarate transport via diffusion, periplasmatic, no gene assigned.
- Fumarate [periplasm] + H+ [periplasm] => Fumarate [cytosol] + H+ [cytosol]. fumarate irreversible transport via symport, periplasmatic, no gene assigned.
- fluvstatin-glucuronide [extracellular space] <=> fluvstatin-glucuronide [periplasm]. fluvstatin-glucuronide diffusion extracellular to periplasm, no gene assigned.
- fluvstatin-glucuronide [periplasm] + H+ [periplasm] => fluvstatin-glucuronide [cytosol] + H+ [cytosol]. Glucuronate transport in via proton symport fluvstatin-glucuronide, periplasmatic, no gene assigned.
- des-isopropyl-dihydro-fluvastatin-tetranor-glucuronide [extracellular space] <=> des-isopropyl-dihydro-fluvastatin-tetranor-glucuronide [periplasm]. des-isopropyl-dihydro-fluvastatin-tetranor-glucuronide diffusion extracellular to periplasm, no gene assigned.
- des-isopropyl-dihydro-fluvastatin-tetranor-glucuronide [periplasm] + H+ [periplasm] => des-isopropyl-dihydro-fluvastatin-tetranor-glucuronide [cytosol] + H+ [cytosol]. Glucuronate transport in via proton symport des-isopropyl-dihydro-fluvastatin-tetranor-glucuronide, periplasmatic, no gene assigned.
- des-isopropyl-dihydro-fluvastatin-tetranor [cytosol] => des-isopropyl-dihydro-fluvastatin-tetranor [periplasm]. beta-glucuronidase reaction product export des-isopropyl-dihydro-fluvastatin-tetranor, periplasmatic, no gene assigned.
- des-isopropyl-dihydro-fluvastatin-tetranor [extracellular space] <=> des-isopropyl-dihydro-fluvastatin-tetranor [periplasm]. des-isopropyl-dihydro-fluvastatin-tetranor diffusion extracellular to periplasm, no gene assigned.
- fluvastatin [cytosol] => fluvastatin [periplasm]. beta-glucuronidase reaction product export fluvastatin, periplasmatic, no gene assigned.
- fluvastatin [extracellular space] <=> fluvastatin [periplasm]. fluvastatin diffusion extracellular to periplasm, no gene assigned.
- D-Glucose 6-phosphate [extracellular space] <=> D-Glucose 6-phosphate [periplasm]. D-Glucose 6-phosphate diffusion extracellular to periplasm, no gene assigned.
- D-Glucose 6-phosphate [periplasm] + 2 phosphate [cytosol] => D-Glucose 6-phosphate [cytosol] + 2 phosphate [periplasm]. Glucose-6-phosphate transport via phosphate antiport, periplasmatic, no gene assigned.
- D-Galactonate [extracellular space] <=> D-Galactonate [periplasm]. D-Galactonate diffusion extracellular to periplasm, no gene assigned.
- D-Galactonate [periplasm] + H+ [periplasm] <=> D-Galactonate [cytosol] + H+ [cytosol]. D-galactonate transport via proton symport, reversible, periplasmatic, no gene assigned.
- D-Galactarate [extracellular space] <=> D-Galactarate [periplasm]. D-Galactarate diffusion extracellular to periplasm, no gene assigned.
- D-Galactarate [periplasm] + H+ [periplasm] <=> D-Galactarate [cytosol] + H+ [cytosol]. galactarate transport in via proton symport, periplasmatic, no gene assigned.
- galactitol [extracellular space] <=> galactitol [periplasm]. galactitol diffusion extracellular to periplasm, no gene assigned.
- galactitol [periplasm] + Phosphoenolpyruvate [cytosol] => Galactitol 1-phosphate [cytosol] + Pyruvate [cytosol]. Galactitol transport via PEP:Pyr PTS, periplasmatic, no gene assigned.
- D-Galacturonate [cytosol] + H+ [cytosol] <=> D-Galacturonate [periplasm] + H+ [periplasm]. galacturonate transport in via proton symport, periplasmatic, no gene assigned.
- D-Galacturonate [extracellular space] <=> D-Galacturonate [periplasm]. D-Galacturonate diffusion extracellular to periplasm, no gene assigned.
- D-Galactose [extracellular space] <=> D-Galactose [periplasm]. D-Galactose diffusion extracellular to periplasm, no gene assigned.
- ATP [cytosol] + D-Galactose [periplasm] + H2O [cytosol] => ADP [cytosol] + D-Galactose [cytosol] + H+ [cytosol] + phosphate [cytosol]. D-galactose transport via ABC system, periplasmatic (EC 3.6.3.17), no gene assigned.
- D-Galactose [periplasm] <=> D-Galactose [cytosol]. Galactose Transport (Uniport), periplasmatic, no gene assigned.
- D-Galactose [periplasm] + 2 H+ [periplasm] => D-Galactose [cytosol] + 2 H+ [cytosol]. D-Galactose Transport via Proton Symport, periplasmatic, no gene assigned.
- D-Glucosamine [extracellular space] <=> D-Glucosamine [periplasm]. D-Glucosamine diffusion extracellular to periplasm, no gene assigned.
- D-Glucosamine [periplasm] + Phosphoenolpyruvate [cytosol] => D-Glucosamine 6-phosphate [cytosol] + Pyruvate [cytosol]. D-glucosamine transport via PEP:Pyr PTS, periplasmatic, no gene assigned.
- gamma-butyrobetaine [cytosol] => gamma-butyrobetaine [periplasm]. gamma-butyrobetaine transport, periplasmatic, no gene assigned.
- glucuronide-conjugate of 3-methoxy-acetaminophen [extracellular space] <=> glucuronide-conjugate of 3-methoxy-acetaminophen [periplasm]. glucuronide-conjugate of 3-methoxy-acetaminophen diffusion extracellular to periplasm, no gene assigned.
- glucuronide-conjugate of 3-methoxy-acetaminophen [periplasm] + H+ [periplasm] => glucuronide-conjugate of 3-methoxy-acetaminophen [cytosol] + H+ [cytosol]. Glucuronate transport in via proton symport glucuronide-conjugate of 3-methoxy-acetaminophen, periplasmatic, no gene assigned.
- D-gluconate [extracellular space] <=> D-gluconate [periplasm]. D-gluconate diffusion extracellular to periplasm, no gene assigned.
- D-gluconate [periplasm] + H+ [periplasm] <=> D-gluconate [cytosol] + H+ [cytosol]. D-gluconate transport via proton symport, reversible, periplasmatic, no gene assigned.
- D-glucarate(2-) [extracellular space] <=> D-glucarate(2-) [periplasm]. D-glucarate(2-) diffusion extracellular to periplasm, no gene assigned.
- D-glucarate(2-) [periplasm] + H+ [periplasm] <=> D-glucarate(2-) [cytosol] + H+ [cytosol]. glucarate transport in via proton symport, periplasmatic, no gene assigned.
- D-glucuronate [extracellular space] <=> D-glucuronate [periplasm]. D-glucuronate diffusion extracellular to periplasm, no gene assigned.
- D-glucuronate [periplasm] + H+ [periplasm] <=> D-glucuronate [cytosol] + H+ [cytosol]. glucuronate transport in via proton symport, periplasmatic, no gene assigned.
- D-glucose [extracellular space] <=> D-glucose [periplasm]. D-glucose diffusion extracellular to periplasm, no gene assigned.
- ATP [cytosol] + D-glucose [periplasm] + H2O [cytosol] => ADP [cytosol] + D-glucose [cytosol] + H+ [cytosol] + phosphate [cytosol]. D-glucose transport via ABC system, periplasmatic (EC 3.6.3.17), no gene assigned.
- D-glucose [periplasm] + Phosphoenolpyruvate [cytosol] => D-Glucose 6-phosphate [cytosol] + Pyruvate [cytosol]. D-glucose transport via PEP:Pyr PTS, periplasmatic, no gene assigned.
- L-glutamine [extracellular space] <=> L-glutamine [periplasm]. L-glutamine diffusion extracellular to periplasm, no gene assigned.
- ATP [cytosol] + L-glutamine [periplasm] + H2O [cytosol] => ADP [cytosol] + L-glutamine [cytosol] + H+ [cytosol] + phosphate [cytosol]. L-glutamine transport via ABC system, periplasmatic (EC 3.6.3.21), no gene assigned.
- L-glutamine [periplasm] + H+ [periplasm] <=> L-glutamine [cytosol] + H+ [cytosol]. L-glutamine reversible transport via proton symport, periplasmatic, no gene assigned.
- Galantamine Glucuronide [extracellular space] <=> Galantamine Glucuronide [periplasm]. Galantamine Glucuronide diffusion extracellular to periplasm, no gene assigned.
- Galantamine Glucuronide [periplasm] + H+ [periplasm] => Galantamine Glucuronide [cytosol] + H+ [cytosol]. Glucuronate transport in via proton symport Galantamine Glucuronide, periplasmatic, no gene assigned.
- Galantamine [cytosol] => Galantamine [periplasm]. beta-glucuronidase reaction product export Galantamine, periplasmatic, no gene assigned.
- Galantamine [extracellular space] <=> Galantamine [periplasm]. Galantamine diffusion extracellular to periplasm, no gene assigned.
- L-glutamate [extracellular space] <=> L-glutamate [periplasm]. L-glutamate diffusion extracellular to periplasm, no gene assigned.
- ATP [cytosol] + L-glutamate [periplasm] + H2O [cytosol] => ADP [cytosol] + L-glutamate [cytosol] + H+ [cytosol] + phosphate [cytosol]. L-glutamate transport via ABC system, periplasmatic (EC 3.6.3.21), no gene assigned.
- L-glutamate [periplasm] + H+ [periplasm] => L-glutamate [cytosol] + H+ [cytosol]. L-glutamate transport in via proton symport, periplasmatic, no gene assigned.
- L-glutamate [periplasm] + Sodium [periplasm] => L-glutamate [cytosol] + Sodium [cytosol]. Major Facilitator (Mfs) Tcdb:2.A.18.6.3, periplasmatic, no gene assigned.
- Glycyl-L-asparagine [extracellular space] <=> Glycyl-L-asparagine [periplasm]. Glycyl-L-asparagine diffusion extracellular to periplasm, no gene assigned.
- ATP [cytosol] + Glycyl-L-asparagine [periplasm] + H2O [cytosol] => ADP [cytosol] + Glycyl-L-asparagine [cytosol] + H+ [cytosol] + phosphate [cytosol]. Glycyl-L-asparagine transport via ABC system, periplasmatic, no gene assigned.
- Glycyl-L-aspartate [extracellular space] <=> Glycyl-L-aspartate [periplasm]. Glycyl-L-aspartate diffusion extracellular to periplasm, no gene assigned.
- ATP [cytosol] + Glycyl-L-aspartate [periplasm] + H2O [cytosol] => ADP [cytosol] + Glycyl-L-aspartate [cytosol] + H+ [cytosol] + phosphate [cytosol]. Glycyl-L-aspartate transport via ABC system, periplasmatic, no gene assigned.
- glycine betaine [extracellular space] <=> glycine betaine [periplasm]. glycine betaine diffusion extracellular to periplasm, no gene assigned.

Subsystem: Transport, periplasmatic